A KEGG organism pathway
Organism: Tepidanaerobacter acetatoxydans Re1 (Prokaryotes > Bacteria > Clostridia > Tepidanaerobacter)
The steps and any description are KEGG's general ones. This genome's genes are matched to them by orthology.
Only part of this genome's gene assignments is listed here.

[Reaction sequence 1]
(1) Glycine + Lipoylprotein <=> [Protein]-S8-aminomethyldihydrolipoyllysine + CO2 (R03425, EC 1.4.4.2). Catalysed by glycine cleavage system P protein (glycine dehydrogenase) subunit 1: TepRe1_0347; glycine cleavage system P protein (glycine dehydrogenase) subunit 2: TepRe1_0348.
(2) [Protein]-S8-aminomethyldihydrolipoyllysine + Tetrahydrofolate <=> Dihydrolipoylprotein + 5,10-Methylenetetrahydrofolate + Ammonia (R04125, EC 2.1.2.10). Catalysed by glycine cleavage system T protein (aminomethyltransferase): TepRe1_0345.
(3) Dihydrolipoylprotein => Lipoylprotein. Dihydrolipoylprotein + NAD+ <=> Lipoylprotein + NADH + H+ (R03815, EC 1.8.1.4). Catalysed by dihydrolipoyl dehydrogenase: TepRe1_0308, TepRe1_0556, TepRe1_0645.
(4) From the substrate of step 2: Glycine + Tetrahydrofolate => Ammonia + 5,10-Methylenetetrahydrofolate. Glycine + Tetrahydrofolate + NAD+ <=> 5,10-Methylenetetrahydrofolate + Ammonia + CO2 + NADH + H+ (R01221, EC 1.4.1.27). Catalysed by glycine cleavage system P protein (glycine dehydrogenase) subunit 1: TepRe1_0347; glycine cleavage system P protein (glycine dehydrogenase) subunit 2: TepRe1_0348; dihydrolipoyl dehydrogenase: TepRe1_0308, TepRe1_0556, TepRe1_0645; glycine cleavage system T protein (aminomethyltransferase): TepRe1_0345; glycine cleavage system H protein: TepRe1_0309, TepRe1_0346, TepRe1_0562.

[Reaction sequence 2 (genes listed for only part of it)]
(1) L-Aspartate => 4-Phospho-L-aspartate. ATP + L-Aspartate <=> ADP + 4-Phospho-L-aspartate (R00480, EC 2.7.2.4). Catalysed by aspartate kinase: TepRe1_1983.
(2) 4-Phospho-L-aspartate => L-Aspartate 4-semialdehyde. L-Aspartate 4-semialdehyde + Orthophosphate + NADP+ <=> 4-Phospho-L-aspartate + NADPH + H+ (R02291, EC 1.2.1.11). Catalysed by aspartate-semialdehyde dehydrogenase: TepRe1_1984.
(3) L-Aspartate 4-semialdehyde <=> L-Homoserine. L-Homoserine + NAD+ <=> L-Aspartate 4-semialdehyde + NADH + H+ (R01773, EC 1.1.1.3). Catalysed by homoserine dehydrogenase: TepRe1_1488. Alternatively: L-Homoserine + NADP+ <=> L-Aspartate 4-semialdehyde + NADPH + H+ (R01775, EC 1.1.1.3). Catalysed by homoserine dehydrogenase: TepRe1_1488.
(4) L-Homoserine => O-Phospho-L-homoserine. Reaction R01771.
(5) O-Phospho-L-homoserine => L-Threonine. O-Phospho-L-homoserine + H2O <=> L-Threonine + Orthophosphate (R01466, EC 4.2.3.1). Catalysed by threonine synthase: TepRe1_1487.

[Reaction sequence 3 (genes listed for only part of it)]
(1) 3-Phospho-D-glycerate <=> 3-Phosphonooxypyruvate. 3-Phospho-D-glycerate + NAD+ <=> 3-Phosphonooxypyruvate + NADH + H+ (R01513, EC 1.1.1.95). Catalysed by D-3-phosphoglycerate dehydrogenase / 2-oxoglutarate reductase: TepRe1_0435, TepRe1_1427, TepRe1_2145.
(2) 3-Phosphonooxypyruvate <=> O-Phospho-L-serine. O-Phospho-L-serine + 2-Oxoglutarate <=> 3-Phosphonooxypyruvate + L-Glutamate (R04173, EC 2.6.1.52). Catalysed by phosphoserine aminotransferase: TepRe1_0152.
(3) O-Phospho-L-serine => L-Serine. Reaction R00582.

[Further reactions]
  Glycine <=> L-Serine. 5,10-Methylenetetrahydrofolate + Glycine + H2O <=> Tetrahydrofolate + L-Serine (R00945, EC 2.1.2.1). Catalysed by glycine hydroxymethyltransferase: TepRe1_2111.
  L-Serine => Pyruvate. L-Serine <=> Pyruvate + Ammonia (R00220, EC 4.3.1.17, 4.3.1.19). Catalysed by L-serine dehydratase: TepRe1_0399; threonine dehydratase: TepRe1_0162.
  L-Threonine => 2-Oxobutanoate. L-Threonine <=> 2-Oxobutanoate + Ammonia (R00996, EC 4.3.1.19). Catalysed by threonine dehydratase: TepRe1_0162.
  L-Serine => L-Tryptophan. L-Serine + Indoleglycerol phosphate <=> L-Tryptophan + D-Glyceraldehyde 3-phosphate + H2O (R02722, EC 4.2.1.20). Catalysed by tryptophan synthase alpha chain: TepRe1_1621; tryptophan synthase beta chain: TepRe1_1622; tryptophan synthase beta chain: TepRe1_0148.
  D-Glycerate => 2-Phospho-D-glycerate. D-Glycerate + ATP <=> 2-Phospho-D-glycerate + ADP (R08572, EC 2.7.1.165). Catalysed by glycerate 2-kinase: TepRe1_2141.
  2-Phospho-D-glycerate <=> 3-Phospho-D-glycerate (R01518, EC 5.4.2.12). Catalysed by 2,3-bisphosphoglycerate-independent phosphoglycerate mutase: TepRe1_1973.

This pathway is Glycine, serine and threonine metabolism - Tepidanaerobacter acetatoxydans Re1.
KEGG pathway tep00260
Class: Metabolism > Amino acid metabolism

[Modules complete in this genome]
  Glycine cleavage system (M00621)
